N-acetylneuraminate degradation in Bacteroides muris (ex Afrizal et al. 2022)

Class: Amino-sugar metabolism. Proteins placed by automatic annotation (unreviewed entries).

Sub-pathway: D-fructose 6-phosphate from N-acetylneuraminate
Step 5 of 5: glucosamine-6-phosphate deaminase (EC 3.5.99.6). Genes: nagB (E5355_07890, A0A4S2B0E6)
  alpha-D-glucosamine 6-phosphate + H2O = beta-D-fructose 6-phosphate + NH4(+) [RHEA:12172]
